PpGpp biosynthesis in Metabacillus sediminilitoris

Class: Purine metabolism. Proteins placed by automatic annotation (unreviewed entries).

Sub-pathway: ppGpp from GTP
Step 1 of 2: GTP diphosphokinase (EC 2.7.6.5). Genes: E6W99_03970 (A0A4S4C2A2)
  GTP + ATP = guanosine 3'-diphosphate 5'-triphosphate + AMP [RHEA:22088]

Not placed at a step:
Other members. Genes: E6W99_14740 (A0A4S4C0H2), E6W99_02695 (A0A4S4C490)
